One subsystem of EMBL GEMs Nitrosomonas mobilis, a genome-scale metabolic model of Nitrosomonas mobilis: 19 reactions and 20 genes.
The model file names no subsystems; reactions are grouped by the subsystem or pathway that their identifiers have in BiGG, VMH, KEGG or MetaCyc, so a group may be only a fragment of its pathway.

- D-Erythrose 4-phosphate + H2O + Phosphoenolpyruvate → 2-Dehydro-3-deoxy-D-arabino-heptonate 7-phosphate + Phosphate in the cytosol. 3-deoxy-D-arabino-heptulosonate 7-phosphate synthetase (EC 2.5.1.54), encoded by WP_090284287.1.
- 2-Dehydro-3-deoxy-D-arabino-heptonate 7-phosphate → 3-Dehydroquinate + Phosphate in the cytosol. 3-dehydroquinate synthase (EC 4.2.3.4), encoded by WP_090287265.1.
- 3-Dehydroquinate → 3-Dehydroshikimate + H2O in the cytosol. 3-dehydroquinate dehydratase, irreversible (EC 4.2.1.10), encoded by WP_090286477.1.
- 3-Dehydroshikimate + H+ + NADPH ⇌ NADP+ + Shikimate in the cytosol. Shikimate dehydrogenase (EC 1.1.1.282), encoded by WP_090283771.1.
- ATP + Shikimate → ADP + H+ + Shikimate 5-phosphate in the cytosol. Shikimate kinase (EC 2.7.1.71), encoded by WP_090288179.1.
- Phosphoenolpyruvate + Shikimate 5-phosphate ⇌ 5-O-(1-Carboxyvinyl)-3-phosphoshikimate + Phosphate in the cytosol. 3-phosphoshikimate 1-carboxyvinyltransferase (EC 2.5.1.19), encoded by WP_090287181.1 or WP_090288144.1.
- 5-O-(1-Carboxyvinyl)-3-phosphoshikimate → Chorismate + Phosphate in the cytosol. Chorismate synthase (EC 4.2.3.5), encoded by WP_090287859.1.
- Chorismate + L-Glutamine → Anthranilate + L-Glutamate + H+ + Pyruvate in the cytosol. Anthranilate synthase (EC 4.1.3.27), encoded by WP_090285964.1 and WP_090286026.1.
- Anthranilate + 5-Phospho-alpha-D-ribose 1-diphosphate → Diphosphate + N-(5-Phospho-D-ribosyl)anthranilate in the cytosol. Anthranilate phosphoribosyltransferase (EC 2.4.2.18), encoded by WP_090286024.1.
- N-(5-Phospho-D-ribosyl)anthranilate → 1-(2-Carboxyphenylamino)-1-deoxy-D-ribulose 5-phosphate in the cytosol. Phosphoribosylanthranilate isomerase (irreversible) (EC 5.3.1.24), encoded by WP_090285093.1.
- 1-(2-Carboxyphenylamino)-1-deoxy-D-ribulose 5-phosphate + H+ → C'-(3-Indolyl)-glycerol 3-phosphate + CO2 + H2O in the cytosol. Indole-3-glycerol-phosphate synthase (EC 4.1.1.48), encoded by WP_090286023.1.
- C'-(3-Indolyl)-glycerol 3-phosphate + L-Serine → Glyceraldehyde 3-phosphate + H2O + L-Tryptophan in the cytosol. Tryptophan synthase (indoleglycerol phosphate) (EC 4.2.1.20), encoded by WP_090285091.1 and WP_090285160.1.
- C'-(3-Indolyl)-glycerol 3-phosphate → Glyceraldehyde 3-phosphate + Indole in the cytosol. Tryptophan synthase (indoleglycerol phosphate) (EC 4.2.1.20), encoded by WP_090285091.1.
- Indole + L-Serine → H2O + L-Tryptophan in the cytosol. Tryptophan synthase (indole) (EC 4.2.1.20), encoded by WP_090285160.1.
- 2-Oxoglutarate + L-Phenylalanine ⇌ L-Glutamate + Phenylpyruvate in the cytosol. Phenylalanine transaminase (EC 2.6.1.9), encoded by WP_090286279.1 or WP_090287701.1 or WP_090288147.1 or WP_090288621.1.
- 2-Oxoglutarate + L-Tyrosine ⇌ 3-(4-Hydroxyphenyl)pyruvate + L-Glutamate in the cytosol. Tyrosine transaminase (EC 2.6.1.1, 2.6.1.5, 2.6.1.57), encoded by WP_090287701.1 or WP_090288147.1 or WP_090288621.1.
- Chorismate → Prephenate in the cytosol. Chorismate mutase (EC 5.4.99.5), encoded by WP_090288149.1.
- NAD+ + Prephenate → 3-(4-Hydroxyphenyl)pyruvate + CO2 + NADH in the cytosol. Prephenate dehydrogenase (EC 1.3.1.12), encoded by WP_090288144.1.
- H+ + Prephenate → CO2 + H2O + Phenylpyruvate in the cytosol. Prephenate dehydratase (EC 4.2.1.91), encoded by WP_090288149.1.

Genes: WP_090286024.1, WP_090285964.1, WP_090286026.1, WP_090288149.1, WP_090287859.1, WP_090284287.1, WP_090287265.1, WP_090286477.1, WP_090286023.1, WP_090286279.1, WP_090287701.1, WP_090288147.1, WP_090288621.1, WP_090288144.1, WP_090285093.1, WP_090287181.1, WP_090283771.1, WP_090288179.1, WP_090285091.1, WP_090285160.1

Subsystem: Tyrosine, Tryptophan, and Phenylalanine Metabolism